Organism: Mycolicibacterium elephantis DSM 44368. Proteins placed by automatic annotation (unreviewed entries).

Sub-pathway: UMP from uracil
Step 1 of 1: uracil phosphoribosyltransferase (EC 2.4.2.9). Genes: upp (MELE44368_19235, A0A439DU38)
  UMP + diphosphate = 5-phospho-alpha-D-ribose 1-diphosphate + uracil [RHEA:13017]

Pathway: UMP biosynthesis via salvage pathway (pyrimidine metabolism) in Mycolicibacterium elephantis DSM 44368.
